Tricarboxylic acid cycle in Flavobacterium chilense

Class: Carbohydrate metabolism. Proteins placed by automatic annotation (unreviewed entries).

Sub-pathway: (S)-malate from fumarate
Step 1 of 1: fumarate hydratase (EC 4.2.1.2). Genes: fumC (SAMN05444484_10581, A0A1M7HQK7)
  (S)-malate = fumarate + H2O [RHEA:12460]

Sub-pathway: oxaloacetate from (S)-malate (quinone route)
Step 1 of 1: malate dehydrogenase (quinone) (EC 1.1.5.4). Genes: mqo (SAMN05444484_101571, A0A1M6YH10)
  (S)-malate + a quinone = a quinol + oxaloacetate [RHEA:46012]

Sub-pathway: isocitrate from oxaloacetate
Step 1 of 2: citrate synthase (unknown stereospecificity) (EC 2.3.3.16); citrate (Si)-synthase (EC 2.3.3.1). Genes: SAMN05444484_104353 (A0A1M7GUL4)
  oxaloacetate + acetyl-CoA + H2O = citrate + CoA + H(+) [RHEA:16845]
Step 2 of 2: aconitate hydratase (EC 4.2.1.3). Genes: SAMN05444484_11195 (A0A1M7M7D2)
  citrate = D-threo-isocitrate [RHEA:10336]

Sub-pathway: succinate from succinyl-CoA (ligase route)
Step 1 of 1: succinate--CoA ligase (ADP-forming) (EC 6.2.1.5); succinate--CoA ligase (GDP-forming) (EC 6.2.1.4). Genes: sucC (SAMN05444484_101230, A0A1M6XPR6), sucD (SAMN05444484_1011327, A0A1M7A8N3)
  succinate + ATP + CoA = succinyl-CoA + ADP + phosphate [RHEA:17661]
  GTP + succinate + CoA = succinyl-CoA + GDP + phosphate [RHEA:22120]
